Organism: Bremerella alba. Proteins placed by automatic annotation (unreviewed entries).

Sub-pathway: menaquinol from 1,4-dihydroxy-2-naphthoate
Step 2 of 2: demethylmenaquinone methyltransferase (EC 2.1.1.163). Genes: menG_2 (HOV93_41250, A0A7V9A9A0)
  a 2-demethylmenaquinol + S-adenosyl-L-methionine = a menaquinol + S-adenosyl-L-homocysteine + H(+) [RHEA:42640]

Not placed at a step:
Member: aminodeoxyfutalosine synthase (EC 2.5.1.120). Genes: mqnE (HOV93_41280, A0A7V8V912)
  3-[(1-carboxyvinyl)-oxy]benzoate + S-adenosyl-L-methionine + H2O = 6-amino-6-deoxyfutalosine + hydrogencarbonate + L-methionine + H(+) [RHEA:33075]
Member: cyclic dehypoxanthinyl futalosine synthase (EC 1.21.98.1). Genes: mqnC (HOV93_11870, A0A7V8V319)
  dehypoxanthine futalosine + S-adenosyl-L-methionine = cyclic dehypoxanthinylfutalosinate + 5'-deoxyadenosine + L-methionine + H(+) [RHEA:33083]
Member: 5,8-dihydroxy-2-naphthoate synthase (EC 4.1.99.29). Genes: mqnD (HOV93_42940, A0A7V8V9A6)
  cyclic dehypoxanthinylfutalosinate = 1,4-dihydroxy-6-naphthoate + dihydroxyacetone [RHEA:33087]
Member: chorismate dehydratase (EC 4.2.1.151). Genes: mqnA (HOV93_11860, A0A7V9A697)
  chorismate = 3-[(1-carboxyvinyl)-oxy]benzoate + H2O [RHEA:40051]

Pathway: menaquinone biosynthesis (quinol/quinone metabolism) in Bremerella alba.
